Lipoprotein biosynthesis (diacylglyceryl transfer) in Qipengyuania soli

Class: Protein modification. Proteins placed by automatic annotation (unreviewed entries).

Member: phosphatidylglycerol--prolipoprotein diacylglyceryl transferase (EC 2.5.1.145). Genes: lgt (IRL76_13875, A0A7S8IVJ9)
  L-cysteinyl-[prolipoprotein] + a 1,2-diacyl-sn-glycero-3-phospho-(1'-sn-glycerol) = an S-1,2-diacyl-sn-glyceryl-L-cysteinyl-[prolipoprotein] + sn-glycerol 1-phosphate + H(+) [RHEA:56712]
